7-cyano-7-deazaguanine biosynthesis in Thiosulfativibrio zosterae

Class: Purine metabolism. Proteins placed by automatic annotation (unreviewed entries).

Member: 6-carboxytetrahydropterin synthase (EC 4.1.2.50). Genes: THMIRHAT_10330 (A0A6F8PML7)
  7,8-dihydroneopterin 3'-triphosphate + H2O = 6-carboxy-5,6,7,8-tetrahydropterin + triphosphate + acetaldehyde + 2 H(+) [RHEA:27966]
Member: 7-carboxy-7-deazaguanine synthase (EC 4.3.99.3). Genes: queE (THMIRHAT_17110, A0A6F8PPD4)
  6-carboxy-5,6,7,8-tetrahydropterin + H(+) = 7-carboxy-7-carbaguanine + NH4(+) [RHEA:27974]
Member: 7-cyano-7-deazaguanine synthase (EC 6.3.4.20). Genes: queC (THMIRHAT_14850, A0A6F8PNP8)
  7-carboxy-7-carbaguanine + NH4(+) + 2 ATP = 7-cyano-7-carbaguanine + 2 AMP + 2 diphosphate + 2 H(+) [RHEA:27982]
